Protoporphyrin-IX biosynthesis in Flavobacterium faecale

Class: Porphyrin-containing compound metabolism. Proteins placed by automatic annotation (unreviewed entries).

Sub-pathway: 5-aminolevulinate from L-glutamyl-tRNA(Glu)
Step 1 of 2: glutamyl-tRNA reductase (EC 1.2.1.70). Genes: hemA (FFWV33_04820, A0A2S1LB04)
  (S)-4-amino-5-oxopentanoate + tRNA(Glu) + NADP(+) = L-glutamyl-tRNA(Glu) + NADPH + H(+) [RHEA:12344]
Step 2 of 2: glutamate-1-semialdehyde 2,1-aminomutase (EC 5.4.3.8). Genes: hemL (FFWV33_00455, A0A2S1L8M8)
  (S)-4-amino-5-oxopentanoate = 5-aminolevulinate [RHEA:14265]

Sub-pathway: coproporphyrinogen-III from 5-aminolevulinate
Step 1 of 4: porphobilinogen synthase (EC 4.2.1.24). Genes: FFWV33_04865 (A0A2S1LAY6)
  2 5-aminolevulinate = porphobilinogen + 2 H2O + H(+) [RHEA:24064]
Step 4 of 4: uroporphyrinogen decarboxylase (EC 4.1.1.37). Genes: hemE (FFWV33_04835, A0A2S1LB16)
  uroporphyrinogen III + 4 H(+) = coproporphyrinogen III + 4 CO2 [RHEA:19865]

Sub-pathway: protoporphyrinogen-IX from coproporphyrinogen-III (AdoMet route)
Step 1 of 1: coproporphyrinogen dehydrogenase (EC 1.3.98.3). Genes: FFWV33_10660 (A0A2S1LDV6)
  coproporphyrinogen III + 2 S-adenosyl-L-methionine = protoporphyrinogen IX + 2 5'-deoxyadenosine + 2 L-methionine + 2 CO2 [RHEA:15425]

Sub-pathway: protoporphyrin-IX from protoporphyrinogen-IX
Step 1 of 1. Genes: FFWV33_04800 (A0A2S1LB08)
  protoporphyrinogen IX + 3 A = protoporphyrin IX + 3 AH2 [RHEA:62000]
